# Protein homeostasis > protein quality control > smallHsp holdase chaperone activities > class-C-V protein

Organism: Avicennia marina
Source: MapMan bin assignment (PLAZA 5.0)

Genes assigned to this bin (1):
- MSTRG.7226

Identifier: 19.1.8.5
Parent bin: Protein homeostasis > protein quality control > smallHsp holdase chaperone activities
